Organism: Xenorhabdus cabanillasii. Proteins placed by automatic annotation (unreviewed entries).

Sub-pathway: (R)-lactate from methylglyoxal
Step 1 of 2: lactoylglutathione lyase (EC 4.4.1.5). Genes: BDD26_2895 (A0A3D9UFJ4)
  (R)-S-lactoylglutathione = methylglyoxal + glutathione [RHEA:19069]
Step 2 of 2: hydroxyacylglutathione hydrolase (EC 3.1.2.6). Genes: gloB (BDD26_0972, A0A3D9UDA5)
  an S-(2-hydroxyacyl)glutathione + H2O = a 2-hydroxy carboxylate + glutathione + H(+) [RHEA:21864]

Pathway: methylglyoxal degradation (secondary metabolite metabolism) in Xenorhabdus cabanillasii.
